RNA biosynthesis > RNA polymerase III-dependent transcription > TFIIIf transcription factor complex
Ostreococcus lucimarinus, MapMan bin assignment (Mercator4 X4, Ensembl Plants 39)

Identifier: 15.4.6
Parent bin: RNA biosynthesis > RNA polymerase III-dependent transcription
Child terms with annotated genes: RNA biosynthesis > RNA polymerase III-dependent transcription > TFIIIf transcription factor complex > small subunit (1); RNA biosynthesis > RNA polymerase III-dependent transcription > TFIIIf transcription factor complex > large subunit (1)

RNA biosynthesis > RNA polymerase III-dependent transcription > TFIIIf transcription factor complex > small subunit (1):
- OSTLU_28831 (predicted protein)

RNA biosynthesis > RNA polymerase III-dependent transcription > TFIIIf transcription factor complex > large subunit (1):
OSTLU_28975
